Amino sugar and nucleotide sugar metabolism - Paradevosia tibetensis
KEGG pathway yti00520
Organism: Paradevosia tibetensis (Prokaryotes > Bacteria > Alphaproteobacteria > Paradevosia)
Derived from the reference map by orthology, which does not show that the pathway is active here.
Class: Metabolism > Glycan biosynthesis and metabolism

UDP-MurNAc biosynthesis, Fru-6P => UDP-MurNAc (module M00995, complete in this genome):
Step 1: D-Fructose 6-phosphate => D-Glucosamine 6-phosphate. L-Glutamine + D-Fructose 6-phosphate <=> L-Glutamate + D-Glucosamine 6-phosphate (R00768, EC 2.6.1.16). Catalysed by glutamine---fructose-6-phosphate transaminase (isomerizing): FNA67_09175, glmS (FNA67_10930).
Step 2: D-Glucosamine 6-phosphate <=> alpha-D-Glucosamine 1-phosphate. alpha-D-Glucosamine 1-phosphate <=> D-Glucosamine 6-phosphate (R02060, EC 5.4.2.10). Catalysed by phosphoglucosamine mutase: FNA67_17900.
Step 3: alpha-D-Glucosamine 1-phosphate => N-Acetyl-alpha-D-glucosamine 1-phosphate. Acetyl-CoA + alpha-D-Glucosamine 1-phosphate <=> CoA + N-Acetyl-alpha-D-glucosamine 1-phosphate (R05332, EC 2.3.1.157). Catalysed by bifunctional UDP-N-acetylglucosamine pyrophosphorylase / glucosamine-1-phosphate N-acetyltransferase: glmU (FNA67_10935).
Step 4: N-Acetyl-alpha-D-glucosamine 1-phosphate => UDP-N-acetyl-alpha-D-glucosamine. UTP + N-Acetyl-alpha-D-glucosamine 1-phosphate <=> Diphosphate + UDP-N-acetyl-alpha-D-glucosamine (R00416, EC 2.7.7.23). Catalysed by bifunctional UDP-N-acetylglucosamine pyrophosphorylase / glucosamine-1-phosphate N-acetyltransferase: glmU.
Step 5: UDP-N-acetyl-alpha-D-glucosamine => UDP-N-acetyl-3-(1-carboxyvinyl)-D-glucosamine. Phosphoenolpyruvate + UDP-N-acetyl-alpha-D-glucosamine <=> UDP-N-acetyl-3-(1-carboxyvinyl)-D-glucosamine + Orthophosphate (R00660, EC 2.5.1.7). Catalysed by UDP-N-acetylglucosamine 1-carboxyvinyltransferase: murA (FNA67_04215).
Step 6: UDP-N-acetyl-3-(1-carboxyvinyl)-D-glucosamine => UDP-N-acetylmuramate. UDP-N-acetylmuramate + NAD+ <=> UDP-N-acetyl-3-(1-carboxyvinyl)-D-glucosamine + NADH + H+ (R03191, EC 1.3.1.98). Catalysed by UDP-N-acetylmuramate dehydrogenase: murB (FNA67_12400). Alternatively: UDP-N-acetylmuramate + NADP+ <=> UDP-N-acetyl-3-(1-carboxyvinyl)-D-glucosamine + NADPH + H+ (R03192, EC 1.3.1.98). Catalysed by UDP-N-acetylmuramate dehydrogenase: murB.

UDP-Glc biosynthesis, Glc => UDP-Glc (module M00549, complete in this genome):
Step 1: alpha-D-Glucose => alpha-D-Glucose 6-phosphate. ATP + alpha-D-Glucose <=> ADP + alpha-D-Glucose 6-phosphate (R01786, EC 2.7.1.2). Catalysed by glucokinase: FNA67_12315.
Step 2: alpha-D-Glucose 6-phosphate <=> D-Glucose 1-phosphate. D-Glucose 1-phosphate <=> alpha-D-Glucose 6-phosphate (R00959, EC 5.4.2.2). Catalysed by phosphoglucomutase: FNA67_15200.
Step 3: D-Glucose 1-phosphate <=> UDP-glucose. UTP + D-Glucose 1-phosphate <=> Diphosphate + UDP-glucose (R00289, EC 2.7.7.9). Catalysed by UTP--glucose-1-phosphate uridylyltransferase: galU (FNA67_12455), galU (FNA67_18400).

UDP-GlcA/GalA biosynthesis, UDP-Glc => UDP-GlcA => UDP-GalA (module M00999, complete in this genome):
Step 1: UDP-glucose => UDP-glucuronate. UDP-glucose + H2O + 2 NAD+ <=> UDP-glucuronate + 2 NADH + 2 H+ (R00286, EC 1.1.1.22). Catalysed by UDPglucose 6-dehydrogenase: FNA67_00340.
Step 2: UDP-glucuronate <=> UDP-D-galacturonate (R01385, EC 5.1.3.6). Catalysed by UDP-glucuronate 4-epimerase: FNA67_00355, FNA67_13530.

UDP-MurNAc biosynthesis, anhMurNAc => UDP-MurNAc (module M00996, partly present):
Step 1: 1,6-Anhydro-N-acetyl-beta-muramate => N-Acetylmuramic acid 6-phosphate. ATP + 1,6-Anhydro-N-acetyl-beta-muramate + H2O <=> ADP + N-Acetylmuramic acid 6-phosphate (R12755, EC 2.7.1.170). Catalysed by anhydro-N-acetylmuramic acid kinase: FNA67_07830.
Step 2: N-Acetylmuramic acid 6-phosphate => N-Acetylmuramate. N-Acetylmuramic acid 6-phosphate + H2O <=> N-Acetylmuramate + Orthophosphate (R11785, EC 3.1.3.105). Catalysed by N-acetyl-D-muramate 6-phosphate phosphatase: FNA67_05020.
Step 3: N-Acetylmuramate => N-Acetylmuramic acid alpha-1-phosphate. Reaction R11024. No gene is listed for this step.
Step 4: N-Acetylmuramic acid alpha-1-phosphate => UDP-N-acetylmuramate. N-Acetylmuramic acid alpha-1-phosphate + UTP <=> UDP-N-acetylmuramate + Diphosphate (R11025, EC 2.7.7.99). Catalysed by N-acetyl-alpha-D-muramate 1-phosphate uridylyltransferase: FNA67_02705.

GDP-Man biosynthesis, Man => GDP-Man (module M01015, partly present):
Step 1: D-Mannose => D-Mannose 6-phosphate. Reaction R01326. No gene is listed for this step.
Step 2: D-Mannose 6-phosphate <=> D-Mannose 1-phosphate (R01818, EC 5.4.2.8). Catalysed by phosphomannomutase: FNA67_15245.
Step 3: D-Mannose 1-phosphate <=> GDP-mannose. GTP + D-Mannose 1-phosphate <=> Diphosphate + GDP-mannose (R00885, EC 2.7.7.13). Catalysed by mannose-1-phosphate guanylyltransferase: FNA67_09145.

Further reactions:
* D-Glucosamine 6-phosphate => D-Fructose 6-phosphate. D-Glucosamine 6-phosphate + H2O <=> D-Fructose 6-phosphate + Ammonia (R00765, EC 3.5.99.6). Catalysed by glucosamine-6-phosphate deaminase: FNA67_07610.
* UDP-N-acetyl-alpha-D-glucosamine <=> UDP-N-acetyl-D-mannosamine (R00420, EC 5.1.3.14). Catalysed by UDP-N-acetylglucosamine 2-epimerase (non-hydrolysing): FNA67_00345.
* N-Acetyl-D-mannosamine => N-Acetyl-D-mannosamine 6-phosphate. ATP + N-Acetyl-D-mannosamine <=> ADP + N-Acetyl-D-mannosamine 6-phosphate (R02705, EC 2.7.1.60). Catalysed by N-acetylmannosamine-6-phosphate 2-epimerase / N-acetylmannosamine kinase: FNA67_06195.
* N-Acetyl-D-mannosamine 6-phosphate <=> N-Acetyl-D-glucosamine 6-phosphate. N-Acetyl-D-glucosamine 6-phosphate <=> N-Acetyl-D-mannosamine 6-phosphate (R02087, EC 5.1.3.9). Catalysed by N-acylglucosamine-6-phosphate 2-epimerase: FNA67_07780, FNA67_12595; N-acetylmannosamine-6-phosphate 2-epimerase / N-acetylmannosamine kinase: FNA67_06195.
* N-Acetyl-D-glucosamine 6-phosphate => D-Glucosamine 6-phosphate. N-Acetyl-D-glucosamine 6-phosphate + H2O <=> D-Glucosamine 6-phosphate + Acetate (R02059, EC 3.5.1.25). Catalysed by N-acetylglucosamine-6-phosphate deacetylase: FNA67_07620, FNA67_08990, nagA (FNA67_09180).
* D-Glucosamine => D-Glucosamine 6-phosphate. ATP + D-Glucosamine <=> ADP + D-Glucosamine 6-phosphate (R01961, EC 2.7.1.8). Catalysed by glucosamine kinase: FNA67_00720.
* Chitobiose => N-Acetyl-D-glucosamine. Chitobiose + H2O <=> 2 N-Acetyl-D-glucosamine (R00022, EC 3.2.1.52). Catalysed by beta-N-acetylhexosaminidase: FNA67_02725, FNA67_14380, FNA67_17785; hexosaminidase: FNA67_07215, FNA67_21365.
* N-Acetylmuramic acid 6-phosphate <=> N-Acetyl-D-glucosamine 6-phosphate. (R)-Lactate + N-Acetyl-D-glucosamine 6-phosphate <=> N-Acetylmuramic acid 6-phosphate + H2O (R08555, EC 4.2.1.126). Catalysed by N-acetylmuramic acid 6-phosphate etherase: FNA67_07770, FNA67_09165.
* alpha-D-Glucose 6-phosphate <=> beta-D-Fructose 6-phosphate (R02740, EC 5.3.1.9). Catalysed by glucose-6-phosphate isomerase: FNA67_10955.
* alpha-D-Glucose 6-phosphate <=> D-Fructose 6-phosphate (R13199, EC 5.3.1.9). Catalysed by glucose-6-phosphate isomerase: FNA67_10955.
* D-Glucose 1-phosphate <=> ADP-glucose. ATP + D-Glucose 1-phosphate <=> Diphosphate + ADP-glucose (R00948, EC 2.7.7.27). Catalysed by glucose-1-phosphate adenylyltransferase: glgC (FNA67_15210).
* D-Glucose 1-phosphate => dTDP-glucose. dTTP + D-Glucose 1-phosphate <=> Diphosphate + dTDP-glucose (R02328, EC 2.7.7.24). Catalysed by glucose-1-phosphate thymidylyltransferase: rfbA (FNA67_02075).
* UDP-glucose => UDP-6-sulfoquinovose. UDP-glucose + Sulfite <=> UDP-6-sulfoquinovose + H2O (R05775, EC 3.13.1.1). Catalysed by UDP-sulfoquinovose synthase: FNA67_10375.
* 1,4-beta-D-Xylan => D-Xylose. D-Xylose + 1,4-beta-D-Xylan <=> 1,4-beta-D-Xylan + H2O (R01433, EC 3.2.1.37). Catalysed by xylan 1,4-beta-xylosidase: FNA67_21570.
* Arabinan => L-Arabinose. Arabinan + H2O <=> Arabinan + L-Arabinose (R01762, EC 3.2.1.55). Catalysed by alpha-L-arabinofuranosidase: FNA67_12675.
* D-Mannose => D-Mannose 6-phosphate. Protein N(pi)-phospho-L-histidine + D-Mannose <=> Protein histidine + D-Mannose 6-phosphate (R02630, EC 2.7.1.191). Catalysed by mannose PTS system EIIA component: FNA67_01505.

Compounds on the reference map, across all species:
UDP-glucose; D-Glucose; UDP-N-acetyl-alpha-D-glucosamine; UDP-alpha-D-galactose; D-Fructose 6-phosphate; D-Fructose; GDP-mannose; D-Glucose 1-phosphate; N-Acetyl-D-glucosamine; D-Mannose; UDP-glucuronate; D-Xylose; UDP-D-xylose; D-Glucuronate; UDP-N-acetyl-D-galactosamine; D-Arabinose; L-Arabinose; alpha-D-Glucose; D-Mannose 6-phosphate; GDP-L-fucose; D-Glucosamine; D-Galacturonate; D-Glucosamine 6-phosphate; N-Acetyl-D-glucosamine 6-phosphate; GDP-glucose; alpha-D-Galactose 1-phosphate; Chitin; ADP-glucose; CDP-glucose; UDP-D-galacturonate; D-Mannose 1-phosphate; N-Acetyl-D-mannosamine; alpha-D-Glucose 6-phosphate; Pectin; Chitosan; dTDP-glucose; UDP-L-arabinose; GDP-D-mannuronate; alpha-D-Galactose; L-Fucose; UDP-N-acetylmuramate; N-Acetyl-D-galactosamine; UDP-N-acetyl-D-mannosamine; UDP-apiose; Chitobiose; D-Galactosamine; GDP-L-galactose; 1,4-beta-D-Xylan; Arabinan; N-Acetylmuramate; L-Fucose 1-phosphate; UDP-alpha-D-galactofuranose; alpha-D-Xylose 1-phosphate; beta-L-Arabinose 1-phosphate; 1-Phospho-alpha-D-galacturonate; N-Acetyl-D-mannosamine 6-phosphate; N-Acetyl-alpha-D-glucosamine 1-phosphate; UDP-N-acetyl-3-(1-carboxyvinyl)-D-glucosamine; D-Glucuronate 1-phosphate; D-Glucosaminide; alpha-D-Glucosamine 1-phosphate; N-Acetyl-D-galactosamine 6-phosphate; D-Galactosamine 6-phosphate; UDP-6-sulfoquinovose; GDP-L-gulose; alpha-D-Arabinopyranose 1-phosphate; N-Acetylmuramic acid 6-phosphate; GDP-D-arabinopyranose; N-Acetyl-alpha-D-galactosamine 1-phosphate; UDP-L-arabinofuranose; 1,6-Anhydro-N-acetyl-beta-muramate; N-Acetylmuramic acid alpha-1-phosphate; alpha-D-Galactosamine 1-phosphate

Modules complete in this genome:
* UDP-Glc biosynthesis, Glc => UDP-Glc (M00549)
* UDP-GlcNAc biosynthesis, prokaryotes, Fru-6P => UDP-GlcNAc (M00909)
* UDP-MurNAc biosynthesis, Fru-6P => UDP-MurNAc (M00995)
* UDP-GlcA/GalA biosynthesis, UDP-Glc => UDP-GlcA => UDP-GalA (M00999)

Related pathways:
* Glycolysis / Gluconeogenesis; Pentose and glucuronate interconversions; Fructose and mannose metabolism; Galactose metabolism; Ascorbate and aldarate metabolism; Starch and sucrose metabolism; Streptomycin biosynthesis; Polyketide sugar unit biosynthesis; Acarbose and validamycin biosynthesis; Lipopolysaccharide biosynthesis; Biosynthesis of various nucleotide sugars; Peptidoglycan biosynthesis
